A KEGG organism pathway
Organism: Halobacteroides halobius (Prokaryotes > Bacteria > Clostridia > Halobacteroides)
Derived from the reference map by orthology, which does not show that the pathway is active here.
Only part of this genome's gene assignments is listed here.

Reaction sequence 1 (genes listed for only part of it)
1) GTP => 2,5-Diamino-6-(5-phospho-D-ribosylamino)pyrimidin-4(3H)-one. GTP + 4 H2O <=> Formate + 2,5-Diamino-6-(5-phospho-D-ribosylamino)pyrimidin-4(3H)-one + 2 Orthophosphate (R00425, EC 3.5.4.25). Catalysed by 3,4-dihydroxy 2-butanone 4-phosphate synthase / GTP cyclohydrolase II: Halha_0894.
2) 2,5-Diamino-6-(5-phospho-D-ribosylamino)pyrimidin-4(3H)-one => 5-Amino-6-(5'-phosphoribosylamino)uracil. 2,5-Diamino-6-(5-phospho-D-ribosylamino)pyrimidin-4(3H)-one + H2O <=> 5-Amino-6-(5'-phosphoribosylamino)uracil + Ammonia (R03459, EC 3.5.4.26). Catalysed by diaminohydroxyphosphoribosylaminopyrimidine deaminase / 5-amino-6-(5-phosphoribosylamino)uracil reductase: Halha_0892.
3) 5-Amino-6-(5'-phosphoribosylamino)uracil => 5-Amino-6-(5'-phospho-D-ribitylamino)uracil. 5-Amino-6-(5'-phospho-D-ribitylamino)uracil + NADP+ <=> 5-Amino-6-(5'-phosphoribosylamino)uracil + NADPH + H+ (R03458, EC 1.1.1.193). Catalysed by diaminohydroxyphosphoribosylaminopyrimidine deaminase / 5-amino-6-(5-phosphoribosylamino)uracil reductase: Halha_0892.
4) 5-Amino-6-(5'-phospho-D-ribitylamino)uracil => 5-Amino-6-(1-D-ribitylamino)uracil. Reaction R07280.
5) New starting compound: D-Ribulose 5-phosphate => L-3,4-Dihydroxybutan-2-one 4-phosphate. D-Ribulose 5-phosphate <=> L-3,4-Dihydroxybutan-2-one 4-phosphate + Formate (R07281, EC 4.1.99.12). Catalysed by 3,4-dihydroxy 2-butanone 4-phosphate synthase / GTP cyclohydrolase II: Halha_0894.
6) 5-Amino-6-(1-D-ribitylamino)uracil + L-3,4-Dihydroxybutan-2-one 4-phosphate => 6,7-Dimethyl-8-(D-ribityl)lumazine. 5-Amino-6-(1-D-ribitylamino)uracil + L-3,4-Dihydroxybutan-2-one 4-phosphate <=> 6,7-Dimethyl-8-(D-ribityl)lumazine + 2 H2O + Orthophosphate (R04457, EC 2.5.1.78). Catalysed by 6,7-dimethyl-8-ribityllumazine synthase: Halha_0895.
7) 6,7-Dimethyl-8-(D-ribityl)lumazine => Riboflavin. 2 6,7-Dimethyl-8-(D-ribityl)lumazine <=> Riboflavin + 5-Amino-6-(1-D-ribitylamino)uracil (R00066, EC 2.5.1.9). Catalysed by riboflavin synthase: Halha_0893.
8) Riboflavin => FMN. ATP + Riboflavin <=> ADP + FMN (R00549, EC 2.7.1.26). Catalysed by riboflavin kinase / FMN adenylyltransferase: Halha_0706.
9) FMN => FAD. ATP + FMN <=> Diphosphate + FAD (R00161, EC 2.7.7.2). Catalysed by riboflavin kinase / FMN adenylyltransferase: Halha_0706.

Further reactions
Dimethylallyl diphosphate => Dimethylallyl phosphate. Dimethylallyl diphosphate + H2O <=> Dimethylallyl phosphate + Orthophosphate (R12896, EC 3.6.1.-). Catalysed by ADP-ribose diphosphatase: Halha_0578, Halha_0925.

Name of this pathway: Riboflavin metabolism - Halobacteroides halobius
KEGG pathway hhl00740
Class: Metabolism > Metabolism of cofactors and vitamins
